Pectin degradation in Fistulina hepatica ATCC 64428

Class: Glycan metabolism. Proteins placed by automatic annotation (unreviewed entries).

Sub-pathway: 2-dehydro-3-deoxy-D-gluconate from pectin
Step 1 of 5: pectinesterase (EC 3.1.1.11). Genes: FISHEDRAFT_57974 (A0A0D7AEY3)
  [(1->4)-alpha-D-galacturonosyl methyl ester](n) + n H2O = [(1->4)-alpha-D-galacturonosyl](n) + n methanol + n H(+) [RHEA:22380]

Not placed at a step:
Other members. Genes: FISHEDRAFT_63787 (A0A0D7ALF8)
